A KEGG organism pathway
Organism: Companilactobacillus crustorum (Prokaryotes > Bacteria > Bacilli > Companilactobacillus)
Derived from the reference map by orthology, which does not show that the pathway is active here.

[Reaction sequence 1]
1) Acetyl-CoA <=> Acetyl phosphate. Acetyl-CoA + Orthophosphate <=> CoA + Acetyl phosphate (R00230, EC 2.3.1.8). Catalysed by phosphate acetyltransferase: BI355_0624.
2) Acetyl phosphate <=> Acetate. ATP + Acetate <=> ADP + Acetyl phosphate (R00315, EC 2.7.2.1). Catalysed by acetate kinase: BI355_0032, BI355_0046, BI355_0649.

[Further reactions]
  L-Alanine <=> Pyruvate. L-Alanine + NAD+ + H2O <=> Pyruvate + Ammonia + NADH + H+ (R00396, EC 1.4.1.1). Catalysed by alanine dehydrogenase: BI355_1939.

Name of this pathway: Taurine and hypotaurine metabolism - Companilactobacillus crustorum
KEGG pathway lct00430
Class: Metabolism > Metabolism of other amino acids

[Modules complete in this genome]
  Phosphate acetyltransferase-acetate kinase pathway, acetyl-CoA => acetate (M00579)
